A KEGG organism pathway
Organism: Methanoculleus bourgensis MAB1 (Prokaryotes > Archaea > Methanobacteriota > Methanoculleus)
Derived from the reference map by orthology, which does not show that the pathway is active here.

Reactions
* Enzyme N6-(dihydrolipoyl)lysine <=> Enzyme N6-(lipoyl)lysine. Enzyme N6-(dihydrolipoyl)lysine + NAD+ <=> Enzyme N6-(lipoyl)lysine + NADH + H+ (R07618, EC 1.8.1.4). Catalysed by dihydrolipoyl dehydrogenase: MMAB1_0563.
* Dihydrolipoylprotein <=> Lipoylprotein. Dihydrolipoylprotein + NAD+ <=> Lipoylprotein + NADH + H+ (R03815, EC 1.8.1.4). Catalysed by dihydrolipoyl dehydrogenase: MMAB1_0563.

The pathway described above: Lipoic acid metabolism - Methanoculleus bourgensis MAB1
KEGG pathway mema00785
Class: Metabolism > Metabolism of cofactors and vitamins

Modules complete in this genome
* Pyruvate oxidation, pyruvate => acetyl-CoA (M00307)
